One subsystem of EMBL GEMs Bernardetia litoralis DSM 6794, a genome-scale metabolic model of Bernardetia litoralis DSM 6794: 7 reactions and 6 genes.
The model file names no subsystems; reactions are grouped by the subsystem or pathway that their identifiers have in BiGG, VMH, KEGG or MetaCyc, so a group may be only a fragment of its pathway.

reaction | equation | compartment | EC | gene rule | PMID
Acetyl CoA C acyltransferase  decanoyl CoA | Acetyl-CoA + Decanoyl CoA <-> 3-Oxododecanoyl-CoA + Coenzyme A | cytosol | 2.3.1.16 | WP_014799212.1 | -
Acetyl CoA C acyltransferase  dodecanoyl CoA | Acetyl-CoA + Dodecanoyl CoA n C120CoA <-> 3-Oxotetradecanoyl-CoA + Coenzyme A | cytosol | - | WP_014799212.1 | -
Acyl CoA dehydrogenase  2 methylbutnoyl CoA | O2 + 2 2-Methylbutanoyl-CoA -> 2 H2O + 2 Trans-2-Methylbut-2-enoyl-CoA | cytosol | 1.3.99.2 | WP_014798429.1 | -
Acyl CoA dehydrogenase  decanoyl CoA | Nicotinamide adenine dinucleotide + Decanoyl CoA <-> Trans-Dec-2-enoyl-CoA + H+ + Nicotinamide adenine dinucleotide - reduced | cytosol | 1.1.1, 1.3.99.3 | WP_014797679.1 | -
Acyl CoA dehydrogenase  dodecanoyl CoA | Nicotinamide adenine dinucleotide + Dodecanoyl CoA n C120CoA <-> H+ + Nicotinamide adenine dinucleotide - reduced + Trans Dodec 2 enoyl CoA | cytosol | - | WP_014797679.1 | -
3 hydroxyacyl CoA dehydrogenase | Nicotinamide adenine dinucleotide + 3-Hydroxy-2-methylpropanoate -> H+ + Nicotinamide adenine dinucleotide - reduced + S Methylmalonate semialdehyde | cytosol | - | WP_014799213.1 | -
B-ketoacyl synthetase (n-C14:0) | Acetyl-CoA + 17 H+ + 6 Malonyl-CoA + 12 Nicotinamide adenine dinucleotide phosphate - reduced -> 6 CO2 + 7 Coenzyme A + 5 H2O + 12 Nicotinamide adenine dinucleotide phosphate + Tetradecanoate (n-C14:0) | cytosol | 2.3.1.41 | WP_014797395.1 and WP_014798928.1 | -

Subsystem: Lipids